Prephenate biosynthesis in Moesziomyces antarcticus

Class: Metabolic intermediate biosynthesis. Proteins placed by automatic annotation (unreviewed entries).

Sub-pathway: prephenate from chorismate
Step 1 of 1: chorismate mutase (EC 5.4.99.5). Genes: PAN0_074d6606 (A0A081CNW4), PSANT_05009 (A0A5C3FUR6)
  chorismate = prephenate [RHEA:13897]
